Pathway: Carbapenem biosynthesis - Nocardia huaxiensis
KEGG pathway nhu00332
Organism: Nocardia huaxiensis (Prokaryotes > Bacteria > Actinomycetota > Nocardia)
Genes are placed on KEGG's reference pathway by orthology. The organism may not use every step.
Class: Metabolism > Biosynthesis of other secondary metabolites

[Reactions]
* L-Glutamate => L-Glutamyl 5-phosphate. ATP + L-Glutamate <=> ADP + L-Glutamyl 5-phosphate (R00239, EC 2.7.2.11). Catalysed by glutamate 5-kinase: H0264_34625.
* L-Glutamyl 5-phosphate => L-Glutamate 5-semialdehyde. L-Glutamate 5-semialdehyde + Orthophosphate + NADP+ <=> L-Glutamyl 5-phosphate + NADPH + H+ (R03313, EC 1.2.1.41). Catalysed by glutamate-5-semialdehyde dehydrogenase: H0264_34165.
